ecMitoYeast_batch_w_carriers (mitoYeast-GEM): Taurine and hypotaurine metabolism
Organism: Saccharomyces cerevisiae S288C
3 reactions and 3 genes.

reaction | equation | compartment | EC | gene rule | PMID
r_0457No1: g-glutamyltransferase (No1) | glutathione + L-alanine + 1.5432e-06 holo_prot_Q05902 → L-cysteinylglycine + L-gamma-glutamyl-L-alanine | cytoplasm | - | ECM38 | -
r_0469No1: glutamate decarboxylase (No1) | H+ + L-glutamate + 4.6874e-06 holo_prot_Q04792 → CO2 + gamma-aminobutyrate | cytoplasm | - | GAD1 | -
r_0470No1: glutamate dehydrogenase (NAD) (No1) | H2O + L-glutamate + NAD + 1.1574e-05 holo_prot_P33327 → 2-oxoglutarate + ammonium + H+ + NADH | cytoplasm | - | GDH2 | -